AGORA2 Bacteroides sartorii JCM 17136: Lipopolysaccharide biosynthesis
Organism: Bacteroides sartorii JCM 17136
30 reactions and 9 genes.

reaction | equation | compartment | EC | gene rule | PMID
KDOPSr: 3-deoxy-D-manno-octulosonic-acid 8-phosphate synthease, reversible | D-Arabinose 5-phosphate + H2O + Phosphoenolpyruvate <-> 3-Deoxy-D-manno-octulosonate 8-phosphate + phosphate | cytosol | 2.5.1.55 | Bacteroides_sartorii_JCM_17136__.RAST.CDS.1331 | -
KDOPP: 3-deoxy-manno-octulosonate-8-phosphatase | H2O + 3-Deoxy-D-manno-octulosonate 8-phosphate -> 3-Deoxy-D-manno-2-octulosonate + phosphate | cytosol | 3.1.3.45 | Bacteroides_sartorii_JCM_17136__.RAST.CDS.5577 | -
KDOCT2: 3-deoxy-manno-octulosonate cytidylyltransferase | CTP + 3-Deoxy-D-manno-2-octulosonate -> CMP-3-deoxy-D-manno-octulosonate + Diphosphate | cytosol | 2.7.7.38 | Bacteroides_sartorii_JCM_17136__.RAST.CDS.3435 | -
CDOSKT: 3-deoxy-D-manno-octulosonic acid transferase | CMP-3-deoxy-D-manno-octulosonate + KDO-lipid IV(A) <-> CMP + H+ + KDO(2)-lipid IV(A) | cytosol | 2.4.99.13 | - | -
EDTXS1: Endotoxin Synthesis (lauroyl transferase) | Dodecanoyl-ACP (n-C12:0ACP) + KDO(2)-lipid IV(A) -> acyl carrier protein + KDO(2)-lipid IV(A) with laurate | cytosol | 2.3.1.- | Bacteroides_sartorii_JCM_17136__.RAST.CDS.3064 | -
EDTXS2: Endotoxin Synthesis (myristoyl transferase) | KDO(2)-lipid IV(A) with laurate + Myristoyl-ACP (n-C14:0ACP) -> acyl carrier protein + KDO(2)-lipid (A) | cytosol | 2.3.1.- | - | -
HEPT1: heptosyltransferase I (LPS core synthesis) | ADP-L-glycero-D-manno-heptose + KDO(2)-lipid (A) -> ADP + H+ + heptosyl-kdo2-lipidA | cytosol | 2.4.1.- | - | -
HEPT2: heptosyltransferase II (LPS core synthesis) | ADP-L-glycero-D-manno-heptose + heptosyl-kdo2-lipidA -> ADP + H+ + heptosyl-heptosyl-kdo2-lipidA | cytosol | 2.4.1.- | - | -
HEPK1: LPS heptose kinase I (LPS core synthesis) | ATP + heptosyl-heptosyl-kdo2-lipidA -> ADP + H+ + phospho-heptosyl-heptosyl-kdo2-lipidA | cytosol | 2.7.1.166 | - | -
HEPT3: heptosyltransferase III (LPS core synthesis) | ADP-L-glycero-D-manno-heptose + phospho-heptosyl-heptosyl-kdo2-lipidA -> ADP + H+ + heptosyl-phospho-heptosyl-heptosyl-kdo2-lipidA | cytosol | 2.4.1.- | - | -
HEPK2: LPS heptose kinase II (LPS core synthesis) | ATP + heptosyl-phospho-heptosyl-heptosyl-kdo2-lipidA -> ADP + H+ + phospho-heptosyl-phospho-heptosyl-heptosyl-kdo2-lipidA | cytosol | 2.7.1.167 | - | -
MOAT3C: 3-deoxy-D-manno-octulosonic acid transferase III (LPS core biosynthesis) | CMP-3-deoxy-D-manno-octulosonate + phospho-heptosyl-phospho-heptosyl-heptosyl-kdo2-lipidA -> CMP + H+ + kdo-phospho-heptosyl-phospho-heptosyl-heptosyl-kdo2-lipidA | cytosol | 2.4.99.12 | - | -
RHAT1: rhamnosyltransferase I (LPS core biosynthesis) | dTDP-L-rhamnose + kdo-phospho-heptosyl-phospho-heptosyl-heptosyl-kdo2-lipidA -> dTDP + H+ + inner core oligosaccharide lipid A (E coli) | cytosol | 2.4.1.- | - | -
GLCTR1: glucosyltransferase I (LPS core synthesis) | inner core oligosaccharide lipid A (E coli) + UDPglucose -> glucosyl-inner core oligosaccharide lipid A + H+ + UDP | cytosol | 2.4.1.- | - | -
GALT1: galactosyltransferase I (LPS core synthesis) | glucosyl-inner core oligosaccharide lipid A + UDPglucose -> galactosyl-glucosyl-inner core oligosaccharide lipid A + H+ + UDP | cytosol | 2.4.1.- | - | -
GLCTR2: glucosyltransferase II (LPS core synthesis) | galactosyl-glucosyl-inner core oligosaccharide lipid A + UDPglucose -> glucosyl-galactosyl-glucosyl-inner core oligosaccharide lipid A + H+ + UDP | cytosol | 2.4.1.- | - | -
GLCTR3: glucosyltransferase III (LPS core synthesis) | glucosyl-galactosyl-glucosyl-inner core oligosaccharide lipid A + UDPglucose -> glucosyl-glucosyl-galactosyl-glucosyl-inner core oligosaccharide lipid A + H+ + UDP | cytosol | 2.4.1.- | - | -
HEPT4: heptosyltransferase IV (LPS core synthesis) | ADP-L-glycero-D-manno-heptose + glucosyl-glucosyl-galactosyl-glucosyl-inner core oligosaccharide lipid A -> ADP + core oligosaccharide lipid A + H+ | cytosol | 2.4.1.56 | - | -
MOAT: 3-deoxy-D-manno-octulosonic acid transferase | CMP-3-deoxy-D-manno-octulosonate + 2,3,23-Tetrakis(beta-hydroxymyristoyl)-D-glucosaminyl-1,6-beta-D-glucosamine 1,4-bisphosphate -> CMP + H+ + KDO-lipid IV(A) | cytosol | 2.4.99.12 | - | -
S7PIr: sedoheptulose 7-phosphate isomerase (reversible) | Sedoheptulose 7-phosphate <-> D-Glycero-D-manno-heptose 7-phosphate | cytosol | 5.3.1.- | - | -
GMHEPK: D-glycero-D-manno-heptose 7-phosphate kinase | ATP + D-Glycero-D-manno-heptose 7-phosphate -> ADP + D-Glycero-D-manno-heptose 1,7-bisphosphate + H+ | cytosol | 2.7.1.167, 2.7.7.70 | - | -
GMHEPPA: D-glycero-D-manno-heptose 1,7-bisphosphate phosphatase | D-Glycero-D-manno-heptose 1,7-bisphosphate + H2O -> D-Glycero-D-manno-heptose 1-phosphate + phosphate | cytosol | 3.1.3.82, 3.1.3.83 | - | -
GMHEPAT: D-glycero-D-manno-hepose 1-phosphate adenyltransferase | ATP + D-Glycero-D-manno-heptose 1-phosphate + H+ -> ADP-D-glycero-D-manno-heptose + Diphosphate | cytosol | 2.7.1.167, 2.7.7.70 | - | -
AGMHE: ADP-D-glycero-D-manno-heptose epimerase | ADP-D-glycero-D-manno-heptose -> ADP-L-glycero-D-manno-heptose | cytosol | 5.1.3.20 | - | -
TDPDRRr: dTDP-4-dehydrorhamnose reductase, reversible | dTDP-4-dehydro-6-deoxy-L-mannose(2-) + H+ + NADPH <-> dTDP-L-rhamnose + NADP+ | cytosol | 1.1.1.133 | Bacteroides_sartorii_JCM_17136__.RAST.CDS.1460 | -
UHGADA: UDP-3-O-acetylglucosamine deacetylase | H2O + UDP-3-O-(3-hydroxytetradecanoyl)-N-acetylglucosamine -> Acetate + UDP-3-O-(3-hydroxytetradecanoyl)-D-glucosamine | cytosol | 3.5.1.108 | - | -
U23GAAT: UDP-3-O-(3-hydroxymyristoyl)glucosamine acyltransferase | (R)-3-Hydroxytetradecanoyl-[acyl-carrier protein] + UDP-3-O-(3-hydroxytetradecanoyl)-D-glucosamine -> acyl carrier protein + H+ + UDP-2,3-bis(3-hydroxytetradecanoyl)glucosamine | cytosol | 2.3.1.191 | Bacteroides_sartorii_JCM_17136__.RAST.CDS.1492 | -
LPADSS: Lipid A disaccaride synthase | 2,3-Bis(3-hydroxytetradecanoyl)-beta-D-glucosaminyl 1-phosphate + UDP-2,3-bis(3-hydroxytetradecanoyl)glucosamine -> H+ + Lipid A Disaccharide + UDP | cytosol | 2.4.1.182 | Bacteroides_sartorii_JCM_17136__.RAST.CDS.3960 | -
TDSK: Tetraacyldisaccharide 4kinase | ATP + Lipid A Disaccharide -> ADP + H+ + 2,3,23-Tetrakis(beta-hydroxymyristoyl)-D-glucosaminyl-1,6-beta-D-glucosamine 1,4-bisphosphate | cytosol | 2.7.1.130 | Bacteroides_sartorii_JCM_17136__.RAST.CDS.392 | -
USHD: UDP-sugar hydrolase | H2O + UDP-2,3-bis(3-hydroxytetradecanoyl)glucosamine -> 2 H+ + 2,3-Bis(3-hydroxytetradecanoyl)-beta-D-glucosaminyl 1-phosphate + UMP | cytosol | 3.6.1.45 | Bacteroides_sartorii_JCM_17136__.RAST.CDS.2227 | -